N(7)-methylguanine-tRNA biosynthesis in Neobacillus mesonae

Class: tRNA modification. Proteins placed by automatic annotation (unreviewed entries).

Member: tRNA (guanine(46)-N(7))-methyltransferase (EC 2.1.1.33). Genes: trmB (CHR53_21535, A0A3T0I2R2)
  guanosine(46) in tRNA + S-adenosyl-L-methionine = N(7)-methylguanosine(46) in tRNA + S-adenosyl-L-homocysteine [RHEA:42708]
